# Mesorhizobium sp. C395A

Carbohydrate-active enzymes of this genome, by CAZy family (locus or protein name [GenBank protein]).
Taxonomy ID: 2956832
Lineage: cellular organisms; Bacteria; Pseudomonadati; Pseudomonadota; Alphaproteobacteria; Hyphomicrobiales; Phyllobacteriaceae; Mesorhizobium; unclassified Mesorhizobium
Glycoside Hydrolases (GH) in 40 proteins; GlycosylTransferases (GT) in 78 proteins; Polysaccharide Lyases (PL) in 1 proteins; Carbohydrate Esterases (CE) in 4 proteins; Carbohydrate-Binding Modules (CBM) in 5 proteins

GH1 (2): NLY37_30330 [WJI75109.1]; NLY37_14365 [WJI77807.1]
GH3 (1): NLY37_11080 (NagZ) [WJI77202.1]
GH4 (2): NLY37_13900 [WJI77723.1]; NLY37_13875 [WJI77718.1]
GH5 (2): NLY37_20770 [WJI73439.1]; NLY37_16525 [WJI72651.1]
GH13 (2): NLY37_25375 [WJI74289.1]; NLY37_02115 [WJI75552.1]
GH15 (1): NLY37_21795 [WJI78188.1]
GH16 (2): NLY37_25815 [WJI74366.1]; NLY37_18150 [WJI72954.1]
GH19 (1): NLY37_09255 (fragment) [WJI76859.1]
GH23 (6): NLY37_20350 [WJI73362.1]; NLY37_29475 [WJI74959.1]; NLY37_13055 [WJI77568.1]; NLY37_15515 [WJI78016.1]; NLY37_14795 [WJI78123.1]; NLY37_02660 [WJI75648.1]
GH25 (4): NLY37_13095 [WJI78102.1]; NLY37_02675 [WJI75651.1]; NLY37_07175 [WJI76482.1]; NLY37_01530 [WJI78313.1]
GH102 (1): NLY37_23035 [WJI78201.1]
GH103 (4): NLY37_17195 [WJI72779.1]; NLY37_22420 [WJI73747.1]; NLY37_26580 [WJI78237.1]; NLY37_13100 [WJI77575.1]
GH108 (2): NLY37_11210 (fragment) [WJI77225.1]; NLY37_04705 [WJI76020.1]
GH127 (1): NLY37_05240 [WJI76119.1]
GH144 (1): NLY37_15675 [WJI78132.1]
GH176 (1): NLY37_08175 [WJI76671.1]
GHnc (3): NLY37_29140 [WJI74904.1]; NLY37_16890 [WJI72723.1]; NLY37_13380 [WJI77627.1]
GT1 (4): NLY37_22835 [WJI73824.1]; NLY37_18950 [WJI73107.1]; NLY37_18980 [WJI73112.1]; NLY37_22825 [WJI73822.1]
GT2 (27): NLY37_26445 [WJI74487.1]; NLY37_16650 [WJI72676.1]; NLY37_25855 [WJI74373.1]; NLY37_25860 [WJI74374.1]; NLY37_23615 [WJI73969.1]; NLY37_21910 [WJI73651.1]; NLY37_25430 [WJI74300.1]; NLY37_16645 (fragment) [WJI72675.1]; NLY37_23600 [WJI73966.1]; NLY37_29845 [WJI75022.1]; NLY37_25865 [WJI74375.1]; NLY37_27450 (NodC) [WJI74666.1]; NLY37_25805 [WJI74364.1]; NLY37_25425 [WJI74299.1]; NLY37_16640 [WJI72674.1]; NLY37_21915 [WJI73652.1]; NLY37_26440 [WJI74486.1]; NLY37_19565 [WJI73215.1]; NLY37_25420 [WJI74298.1]; NLY37_11200 [WJI77223.1]; NLY37_05960 [WJI76255.1]; NLY37_03360 [WJI78331.1]; NLY37_09005 [WJI76816.1]; NLY37_01990 [WJI75528.1]; NLY37_11550 [WJI77289.1]; NLY37_06770 [WJI76405.1]; NLY37_02015 [WJI75533.1]
GT4 (16): NLY37_22795 [WJI73818.1]; NLY37_15860 [WJI72530.1]; NLY37_16535 [WJI72653.1]; NLY37_25830 [WJI74369.1]; NLY37_22830 [WJI73823.1]; NLY37_16580 (fragment) [WJI72662.1]; NLY37_16205 [WJI72595.1]; NLY37_25825 [WJI74368.1]; NLY37_25835 [WJI74370.1]; NLY37_08180 [WJI76672.1]; NLY37_14950 [WJI77918.1]; NLY37_14580 [WJI77848.1]; NLY37_04740 [WJI76027.1]; NLY37_14350 [WJI77804.1]; NLY37_14645 [WJI77861.1]; NLY37_06095 [WJI76280.1]
GT5 (1): NLY37_02100 (GlgA) [WJI75549.1]
GT8 (2): NLY37_06070 [WJI76276.1]; NLY37_06075 [WJI76277.1]
GT9 (3): NLY37_15620 (WaaF) [WJI72485.1]; NLY37_15625 (WaaC) [WJI72486.1]; NLY37_01905 [WJI75512.1]
GT10 (1): NLY37_04880 [WJI76053.1]
GT19 (1): NLY37_08055 (LpxB) [WJI76647.1]
GT20 (2): NLY37_08170 [WJI76670.1]; NLY37_14260 [WJI77786.1]
GT21 (1): NLY37_27135 [WJI74612.1]
GT23 (1): NLY37_29580 [WJI74976.1]
GT25 (2): NLY37_26060 [WJI74412.1]; NLY37_04735 [WJI76026.1]
GT26 (2): NLY37_16545 [WJI72655.1]; NLY37_29855 [WJI75024.1]
GT28 (1): NLY37_12985 (MurG) [WJI77555.1]
GT30 (1): NLY37_05285 (WaaA) [WJI76128.1]
GT35 (1): NLY37_02085 [WJI75546.1]
GT51 (5): NLY37_18540 [WJI73028.1]; NLY37_20265 [WJI78173.1]; NLY37_13430 (PbpC) [WJI77637.1]; NLY37_10065 [WJI77011.1]; NLY37_02365 [WJI75595.1]
GT84+GH189+GH94 (1): NLY37_05480 [WJI76164.1]
GT119 (1): NLY37_12990 (FtsW) [WJI77556.1]
GTnc (5): NLY37_29635 [WJI74984.1]; NLY37_25850 [WJI74372.1]; NLY37_28430 (fragment) [WJI74807.1]; NLY37_16555 (WecB) (fragment) [WJI72657.1]; NLY37_01390 [WJI75419.1]
PL12 (1): NLY37_16520 [WJI72650.1]
CE4 (2): NLY37_25275 (PuuE) [WJI74272.1]; NLY37_27455 (NodB) [WJI74667.1]
CE9 (1): NLY37_25585 (NagA) [WJI74329.1]
CE11 (1): NLY37_12950 (LpxC) [WJI77548.1]
CBM48+GH13 (2): NLY37_02090 (GlgB) [WJI75547.1]; NLY37_02110 (GlgX) [WJI75551.1]
CBM50 (2): NLY37_17160 [WJI72772.1]; NLY37_02920 [WJI75697.1]
CBM50+CBM50 (1): NLY37_11035 [WJI77194.1]